AGORA2 Eubacterium eligens ATCC 27750: Histidine metabolism
Organism: Eubacterium eligens ATCC 27750
13 reactions and 11 genes.

- ATP + 5-Phospho-alpha-D-ribose 1-diphosphate → Diphosphate + 1-(5-Phosphoribosyl)-ATP in the cytosol. ATP phosphoribosyltransferase (EC 2.4.2.17), encoded by 515620.4.953_2.peg. MetaNetX MNXR68424.
- Water + 1-(5-Phosphoribosyl)-ATP → proton + Diphosphate + 1-(5-Phosphoribosyl)-AMP in the cytosol. phosphoribosyl-ATP pyrophosphatase (EC 3.6.1.31), encoded by 515620.4.949_5_4.peg. MetaNetX MNXR4426.
- Water + 1-(5-Phosphoribosyl)-AMP → 1-(5-Phosphoribosyl)-5-[(5-phosphoribosylamino)methylideneamino]imidazole-4-carboxamide in the cytosol. phosphoribosyl-AMP cyclohydrolase (EC 3.5.4.19), encoded by 515620.4.949_5_4.peg. MetaNetX MNXR4424.
- 1-(5-Phosphoribosyl)-5-[(5-phosphoribosylamino)methylideneamino]imidazole-4-carboxamide ⇌ 5-[(5-phospho-1-deoxyribulos-1-ylamino)methylideneamino]-1-(5-phosphoribosyl)imidazole-4-carboxamide in the cytosol. 1-(5-phosphoribosyl)-5-[(5-phosphoribosylamino)methylideneamino)imidazole-4-carboxamide isomerase (EC 5.3.1.16), encoded by g.1895.peg.2233. MetaNetX MNXR4439.
- L-glutamine + 5-[(5-phospho-1-deoxyribulos-1-ylamino)methylideneamino]-1-(5-phosphoribosyl)imidazole-4-carboxamide → 5-Amino-1-(5-Phospho-D-ribosyl)imidazole-4-carboxamide + D-erythro-1-(Imidazol-4-yl)glycerol 3-phosphate + L-glutamate + proton in the cytosol. Imidazole-glycerol-3-phosphate synthase (EC 2.4.2.-), encoded by 515620.4.819_7.peg. MetaNetX MNXR31741.
- D-erythro-1-(Imidazol-4-yl)glycerol 3-phosphate → Water + 3-(Imidazol-4-yl)-2-oxopropyl phosphate in the cytosol. imidazoleglycerol-phosphate dehydratase (EC 4.2.1.19), encoded by 515620.4.950_8.peg. MetaNetX MNXR3090.
- 2-Oxoglutarate + L-Histidinol phosphate ⇌ L-glutamate + 3-(Imidazol-4-yl)-2-oxopropyl phosphate in the cytosol. Histidinol-phosphate aminotransferase (EC 2.6.1.9), encoded by 515620.4.583_9.peg. MetaNetX MNXR31722.
- Water + L-Histidinol phosphate → L-Histidinol + hydrogenphosphate in the cytosol. histidinol-phosphatase (EC 3.1.3.15), encoded by 515620.4.1122_11.peg. MetaNetX MNXR2969.
- Water + L-Histidinol + 2 Nicotinamide adenine dinucleotide → 3 proton + L-histidine + 2 Nicotinamide adenine dinucleotide - reduced in the cytosol. histidinol dehydrogenase (EC 1.1.1.23), encoded by 515620.4.951_15.peg. MetaNetX MNXR2968.
- L-Histidinol + Nicotinamide adenine dinucleotide ⇌ proton + L-Histidinal + Nicotinamide adenine dinucleotide - reduced in the cytosol. L-histidinol:NAD+ oxidoreductase, encoded by g.1895.peg.2507 or g.1895.peg.2507. MetaNetX MNXR58251.
- Water + L-Histidinal + Nicotinamide adenine dinucleotide → 2 proton + L-histidine + Nicotinamide adenine dinucleotide - reduced in the cytosol. L-histidinal:NAD+ oxidoreductase, encoded by g.1895.peg.2507 or g.1895.peg.2507. MetaNetX MNXR59227.
- Water + imidazole-4-acetaldehyde + Nicotinamide adenine dinucleotide → 2 proton + imidazol-4-ylacetate + Nicotinamide adenine dinucleotide - reduced in the cytosol. Imidazole Acetaldeyde Dehydrogenase (EC 1.2.1.3), encoded by g.1895.peg.1887. Rhea 31062; KEGG R04065; MetaNetX MNXR95745.
- 4-Imidazolone-5-propanoate + Water → N-Formimidoyl-L-glutamate + proton in the cytosol. Imidazolonepropionase (EC 3.5.2.7), encoded by g.1895.peg.1645. Rhea 23663; KEGG R02288; MetaNetX MNXR100896.

Genes: 515620.4.953_2.peg, 515620.4.951_15.peg, g.1895.peg.2507, 515620.4.1122_11.peg, 515620.4.583_9.peg, 515620.4.819_7.peg, 515620.4.950_8.peg, g.1895.peg.1887, g.1895.peg.1645, 515620.4.949_5_4.peg, g.1895.peg.2233